Pathway: Bacterial chemotaxis - Vibrio tapetis subsp. tapetis
KEGG pathway vta02030
Organism: Vibrio tapetis subsp. tapetis (Prokaryotes > Bacteria > other Gammaproteobacteria > Vibrio)
Derived from the reference map by orthology, which does not show that the pathway is active here.
Class: Cellular Processes > Cell motility

[Interactions and regulation (reference wiring, genes placed by orthology)]
- cheA activates cheY/A1750 [cheY], cheB and A1757 [cheV] group (A1757 [cheV], B1585 [cheV], A1366 [cheV], A1111 [cheV]) by phosphorylation.
- cheB activates and inhibits bdlA group (bdlA, A2095 [mcp], A0700 [mcp], A0674 [mcp], A0760 [mcp], A0782 [mcp], A0686 [mcp], B0458 [mcp], B0459 [mcp], A2465 [mcp], B1391 [mcp], A1673 [mcp], A0848 [mcp], A1696 [mcp], B0623 [mcp], B0627 [mcp], B1541 [mcp], A1743 [mcp], A1758 [mcp], A3535 [mcp], B0757 [mcp], B0758 [mcp], B0762 [mcp], B0807 [mcp], B1725 [mcp], B0900 [mcp], B0924 [mcp], B0925 [mcp], A2029 [mcp], A2873 [mcp], B0085 [mcp], B0949 [mcp], A2903 [mcp], B0260 [mcp], B0261 [mcp], B0270 [mcp], B1134 [mcp], A1406 [mcp], B1204 [mcp], B0341 [mcp], A0021 [mcp], A0055 [mcp], A0203 [mcp]) and A0574 [aer]/A0853 [aer] by demethylation.
- A0574 [aer]/A0853 [aer] activates the complex of cheW/A2197 [cheW]/A2198 [cheW] + cheA.
- bdlA group activates the complex of cheW/A2197 [cheW]/A2198 [cheW] + cheA.
- cheY/A1750 [cheY] acts indirectly on the complex of fliN + fliM + fliG.
- The complex of fliN + fliM + fliG acts indirectly on the complex of pomA + motB.
- cheD activates bdlA group and A0574 [aer]/A0853 [aer].
- cheR activates and inhibits bdlA group and A0574 [aer]/A0853 [aer] by methylation.
- cheZ inhibits cheY/A1750 [cheY] by dephosphorylation.
- A2750 [cheX] inhibits cheY/A1750 [cheY] by dephosphorylation.
- fliN inhibits cheY/A1750 [cheY] by dephosphorylation.
- Maltose activates malE.
- D-Ribose activates rbsB.

[Genes]
- A2095: putative Methyl-accepting chemotaxis protein 1 [K03406]
- A0700: putative Methyl-accepting chemotaxis protein [K03406]
- A0674: Methyl-accepting chemotaxis protein [K03406]
- A0760: putative methyl-accepting chemotaxis protein [K03406]
- A0782: Methyl-accepting chemotaxis protein [K03406]
- A0686: putative Methyl-accepting chemotaxis protein [K03406]
- B0458: Methyl-accepting chemotaxis protein (fragment) [K03406]
- B0459: Methyl-accepting chemotaxis protein (fragment) [K03406]
- A2465: HAMP domain protein [K03406]
- B1391: Putative Methyl-accepting chemotaxis protein (fragment) [K03406]
- bdlA (A0828): Biofilm dispersion protein BdlA [K03406]
- A1673: Methyl-accepting chemotaxis protein (fragment) [K03406]
- A0848: putative Metal dependent phosphohydrolase fused with Methyl-accepting protein [K03406]
- A1696: putative Methyl-accepting chemotaxis protein [K03406]
- B0623: putative Methyl-accepting chemotaxis protein [K03406]
- B0627: Methyl-accepting chemotaxis protein I [K03406]
- B1541: Methyl-accepting chemotaxis protein [K03406]
- A1743: putative methyl-accepting chemotaxis protein [K03406]
- A1758: putative Methyl-accepting chemotaxis protein [K03406]
- A3535: putative Methyl-accepting chemotaxis protein [K03406]
- B0757: Putative Methyl-accepting chemotaxis protein (fragment) [K03406]
- B0758: Methyl-accepting chemotaxis protein (fragment) [K03406]
- B0762: putative Methyl-accepting chemotaxis protein [K03406]
- B0807: putative methyl-accepting chemotaxis protein [K03406]
- B1725: Methyl-accepting chemotaxis protein (fragment) [K03406]
- B0900: Methyl-accepting chemotaxis protein (fragment) [K03406]
- B0924: Methyl-accepting chemotaxis protein [K03406]
- B0925: Methyl-accepting chemotaxis protein [K03406]
- A2029: putative Methyl-accepting chemotaxis protein [K03406]
- A2873: Methyl-accepting chemotaxis protein I (Serine chemoreceptor protein) [K03406]
- B0085: putative Methyl-accepting chemotaxis protein [K03406]
- B0949: Methyl-accepting chemotaxis protein [K03406]
- A2903: Methyl-accepting chemotaxis protein [K03406]
- B0260: Methyl-accepting chemotaxis protein [K03406]
- B0261: Methyl-accepting chemotaxis protein [K03406]
- B0270: putative Methyl-accepting chemotaxis protein [K03406]
- B1134: Methyl-accepting chemotaxis protein (fragment) [K03406]
- A1406: putative Methyl-accepting chemotaxis protein [K03406]
- B1204: Methyl-accepting chemotaxis protein [K03406]
- B0341: Methyl-accepting chemotaxis protein (fragment) [K03406]
- A0021: putative methyl-accepting chemotaxis protein [K03406]
- A0055: Cache sensor-containing methyl-accepting chemotaxis sensory transducer [K03406]
- A0203: putative methyl-accepting chemotaxis protein [K03406]
- A0574: putative Aerotaxis sensor receptor protein [K03776]
- A0853: Methyl-accepting chemotaxis protein [K03776]
- malE (B1315): maltose transporter subunit; periplasmic-binding component of ABC superfamily [K10108]
- rbsB (A1174): D-ribose transporter subunit; periplasmic-binding compoent of ABC superfamily [K10439]
- cheA (B0630): Chemotaxis protein cheA [K03407; EC 2.7.13.3]
- cheA (A2201): Chemotaxis protein CheA [K03407; EC 2.7.13.3]
- cheW (B0628): purine-binding chemotaxis protein [K03408]
- cheW (B0629): Chemotaxis protein CheW [K03408]
- A2197: Chemotaxis protein CheW [K03408]
- A2198: putative Methyl-accepting chemotaxis protein [K03408]
- cheY (B0631): chemotaxis regulator transmitting signal to flagellar motor component [K03413]
- A1750: Chemotaxis protein CheY [K03413]
- cheY (A2203): chemotaxis regulator transmitting signal to flagellar motor component [K03413]
- cheZ (A2202): Protein phosphatase CheZ [K03414]
- A2750: putative CheC-like protein [K03409]
- cheB (B0624): fused chemotaxis regulator; protein-glutamate methylesterase in two-component regulatory system with CheA [K03412; EC 3.1.1.61, 3.5.1.44]
- cheB (A2200): Chemotaxis response regulator protein-glutamate methylesterase of group 1 operon [K03412; EC 3.1.1.61, 3.5.1.44]
- A1757: putative TWO-COMPONENT SYSTEM SENSOR HISTIDINE KINASE/RESPONSE REGULATOR [K03415]
- B1585: putative chemotaxis protein CheV [K03415]
- A1366: putative CheY/CheW hybrid protein CheV [K03415]
- A1111: putative CheY/CheW-like protein [K03415]
- cheD (B0625): putative chemoreceptor glutamine deamidase CheD [K03411; EC 3.5.1.44]
- cheR (B0626): chemotaxis regulator, protein-glutamate methyltransferase [K00575; EC 2.1.1.80]
- cheR (A1365): Chemotaxis protein methyltransferase [K00575; EC 2.1.1.80]
- fliG (A2220): flagellar motor switching and energizing component [K02410]
- fliM (A2214): Flagellar motor switch protein FliM [K02416]
- fliN (A2213): flagellar motor switching and energizing component [K02417]
- pomA (A2376): Chemotaxis protein PomA [K02556]
- motB (A2375): Sodium-driven polar flagellar protein [K02557]
